Organism: Alkalimonas amylolytica. Proteins placed by automatic annotation (unreviewed entries).

Sub-pathway: thiamine diphosphate from thiamine phosphate
Step 1 of 1: thiamine-phosphate kinase (EC 2.7.4.16). Genes: thiL (SAMN04488051_108115, A0A1H4EZT6)
  thiamine phosphate + ATP = thiamine diphosphate + ADP [RHEA:15913]

Not placed at a step:
Member: tRNA uracil 4-sulfurtransferase (EC 2.8.1.4). Genes: thiI (SAMN04488051_108107, A0A1H4F0D8)
  [ThiI sulfur-carrier protein]-S-sulfanyl-L-cysteine + a uridine in tRNA + 2 reduced [2Fe-2S]-[ferredoxin] + ATP + H(+) = [ThiI sulfur-carrier protein]-L-cysteine + a 4-thiouridine in tRNA + 2 oxidized [2Fe-2S]-[ferredoxin] + AMP + diphosphate [RHEA:24176]
  [ThiS sulfur-carrier protein]-C-terminal Gly-Gly-AMP + S-sulfanyl-L-cysteinyl-[cysteine desulfurase] + AH2 = [ThiS sulfur-carrier protein]-C-terminal-Gly-aminoethanethioate + L-cysteinyl-[cysteine desulfurase] + A + AMP + 2 H(+) [RHEA:43340]
Member: phosphomethylpyrimidine synthase (EC 4.1.99.17). Genes: thiC (SAMN04488051_10325, A0A1H4ATU6)
  5-amino-1-(5-phospho-beta-D-ribosyl)imidazole + S-adenosyl-L-methionine = 4-amino-2-methyl-5-(phosphooxymethyl)pyrimidine + CO + 5'-deoxyadenosine + formate + L-methionine + 3 H(+) [RHEA:24840]
Member: thiazole synthase (EC 2.8.1.10). Genes: thiG (SAMN04488051_10328, A0A1H4AUA5)
  [ThiS sulfur-carrier protein]-C-terminal-Gly-aminoethanethioate + 2-iminoacetate + 1-deoxy-D-xylulose 5-phosphate = [ThiS sulfur-carrier protein]-C-terminal Gly-Gly + 2-[(2R,5Z)-2-carboxy-4-methylthiazol-5(2H)-ylidene]ethyl phosphate + 2 H2O + H(+) [RHEA:26297]
Other members. Genes: SAMN04488051_10326 (A0A1H4ATP1)

Pathway: thiamine diphosphate biosynthesis (cofactor biosynthesis) in Alkalimonas amylolytica.
